# One carbon pool by folate - Crateriforma spongiae
KEGG pathway cspn00670
Organism: Crateriforma spongiae (Prokaryotes > Bacteria > Planctomycetota > Crateriforma)
Projected from a reference pathway through KEGG orthologs, so not all of it need apply to this organism.
Only part of this genome's gene assignments is listed here.
Class: Metabolism > Metabolism of cofactors and vitamins

[Methionine degradation (module M00035, partly present)]
1) L-Methionine => S-Adenosyl-L-methionine. Orthophosphate + Diphosphate + S-Adenosyl-L-methionine <=> ATP + L-Methionine + H2O (R00177, EC 2.5.1.6). Catalysed by S-adenosylmethionine synthetase: metK (ACLV6H_04095).
2) S-Adenosyl-L-methionine => S-Adenosyl-L-homocysteine. Reaction R04858.
3) S-Adenosyl-L-homocysteine => L-Homocysteine. S-Adenosyl-L-homocysteine + H2O <=> Adenosine + L-Homocysteine (R00192, EC 3.13.2.1). Catalysed by adenosylhomocysteinase: ahcY (ACLV6H_22875).
4) L-Serine + L-Homocysteine => L-Cystathionine. Reaction R01290.

[Further reactions]
  Tetrahydrofolate <=> 5,10-Methylenetetrahydrofolate. 5,10-Methylenetetrahydrofolate + Glycine + H2O <=> Tetrahydrofolate + L-Serine (R00945, EC 2.1.2.1). Catalysed by glycine hydroxymethyltransferase: glyA (ACLV6H_08815).
  Tetrahydrofolate <=> 5,10-Methylenetetrahydrofolate. [Protein]-S8-aminomethyldihydrolipoyllysine + Tetrahydrofolate <=> Dihydrolipoylprotein + 5,10-Methylenetetrahydrofolate + Ammonia (R04125, EC 2.1.2.10). Catalysed by glycine cleavage system T protein (aminomethyltransferase): gcvT (ACLV6H_10850).
  5,10-Methylenetetrahydrofolate => 5-Methyltetrahydrofolate. 5-Methyltetrahydrofolate + NAD+ <=> 5,10-Methylenetetrahydrofolate + NADH + H+ (R07168, EC 1.5.1.54). Catalysed by methylenetetrahydrofolate reductase (NADH): metF (ACLV6H_14060).
  5,10-Methenyltetrahydrofolate => Folinic acid. Folinic acid <=> 5,10-Methenyltetrahydrofolate + H2O (R02300, EC 2.1.2.10). Catalysed by glycine cleavage system T protein (aminomethyltransferase): gcvT.
  10-Formyltetrahydrofolate <=> Tetrahydrofolate. 10-Formyltetrahydrofolate + 1-(5'-Phosphoribosyl)-5-amino-4-imidazolecarboxamide <=> Tetrahydrofolate + 1-(5'-Phosphoribosyl)-5-formamido-4-imidazolecarboxamide (R04560, EC 2.1.2.3). Catalysed by phosphoribosylaminoimidazolecarboxamide formyltransferase / IMP cyclohydrolase: purH (ACLV6H_08155).

[Other genes on the map]
  lpdA (ACLV6H_04150): dihydrolipoyl dehydrogenase [K00382; EC 1.8.1.4]
  lpdA (ACLV6H_24385): dihydrolipoyl dehydrogenase [K00382; EC 1.8.1.4]
